One subsystem of AGORA2 Clostridiales incertae sedis nov ERR1022334, a genome-scale metabolic model of Clostridiales incertae sedis nov ERR1022334, version 2.01: 4 reactions and 5 genes.

- glyoxylate + H2O + NAD+ -> 2 H+ + NADH + oxalate(2-) in the cytosol. Glyoxylate Oxidase, encoded by Clostridiales_incertae_sedis_nov_ERR1022334.RAST.CDS.1131.
- H+ + (S)-lactaldehyde + NADH <-> (S)-propane-1,2-diol + NAD+ in the cytosol. lacaldehyde reductase (S-propane-1,2-diol forming) (EC 1.1.1.77), encoded by Clostridiales_incertae_sedis_nov_ERR1022334.RAST.CDS.1643.
- 2-phosphonatoglycolate(3-) + H2O -> glycolate + phosphate in the cytosol. Phosphoglycolate Phosphatase (EC 3.1.3.18), encoded by Clostridiales_incertae_sedis_nov_ERR1022334.RAST.CDS.1108.
- L-tartrate -> H2O + Oxaloacetate in the cytosol. L(+)-tartrate dehydratase (EC 4.2.1.32), encoded by Clostridiales_incertae_sedis_nov_ERR1022334.RAST.CDS.2152 or Clostridiales_incertae_sedis_nov_ERR1022334.RAST.CDS.2153.

Genes: Clostridiales_incertae_sedis_nov_ERR1022334.RAST.CDS.1131, Clostridiales_incertae_sedis_nov_ERR1022334.RAST.CDS.1643, Clostridiales_incertae_sedis_nov_ERR1022334.RAST.CDS.1108, Clostridiales_incertae_sedis_nov_ERR1022334.RAST.CDS.2152, Clostridiales_incertae_sedis_nov_ERR1022334.RAST.CDS.2153

Subsystem: Glyoxylate and dicarboxylate metabolism